Tetrahydrofolate biosynthesis in Segatella baroniae F0067

Class: Cofactor biosynthesis. Proteins placed by automatic annotation (unreviewed entries).

Sub-pathway: 2-amino-4-hydroxy-6-hydroxymethyl-7,8-dihydropteridine diphosphate from 7,8-dihydroneopterin triphosphate
Step 3 of 4: dihydroneopterin aldolase (EC 4.1.2.25). Genes: folB (HMPREF9135_0043, U2NP83)
  7,8-dihydroneopterin = 6-hydroxymethyl-7,8-dihydropterin + glycolaldehyde [RHEA:10540]

Sub-pathway: 5,6,7,8-tetrahydrofolate from 7,8-dihydrofolate
Step 1 of 1: dihydrofolate reductase (EC 1.5.1.3). Genes: folA (HMPREF9135_0105, U2QEY5)
  (6S)-5,6,7,8-tetrahydrofolate + NADP(+) = 7,8-dihydrofolate + NADPH + H(+) [RHEA:15009]

Not placed at a step:
Other members. Genes: folK_1 (HMPREF9135_0197, U2P822), folK_2 (HMPREF9135_1926, U2QK47)
